Organism: Desulfosporosinus acididurans. Proteins placed by automatic annotation (unreviewed entries).

Other members. Genes: lspA (DEAC_c29220, A0A0J1FNA9)

Pathway: lipoprotein biosynthesis (signal peptide cleavage) (protein modification) in Desulfosporosinus acididurans.
